IAA biosynthesis II

Organism: Phoenix dactylifera
Source: Plant Reactome R-PDA-1119580; GO: indoleacetic acid conjugate metabolic process (GO:0033473)

Inferred computationally, by protein orthology, from the curated rice pathway; names of forms and residue numbers follow that pathway's proteins.

Part of: Hormone signaling, transport, and metabolism

Steps (the source gives no order):

1. indole-3-acetyl-ala+H2O->indole-3-acetate+L-alanine
Reaction: indole-3-acetyl-ala + H2O -> IAA + L-Ala
Takes place in: cytosol
Catalysed by: IAA-amino acid hydrolase, hydrolase activity, acting on carbon-nitrogen (but not peptide) bonds, in linear amides (EC 3.5.1)
Where:
  indole-3-acetyl-ala = N-(indole-3-acetyl)-L-alanine
  IAA = indole-3-acetic acid
  L-Ala = L-alanine zwitterion
  IAA-amino acid hydrolase = any of Homologues of IAA-amino acid hydrolase ILR1-like 1, PDK_30s1135901g001, PDK_30s1106101g003, PDK_30s1006281g001
  Homologues of IAA-amino acid hydrolase ILR1-like 1 = any of PDK_30s799651g002, PDK_30s1173851g004, PDK_30s698861g003

2. indole-3-acetyl-leu+H2O->indole-3-acetate+L-leucine
Reaction: indole-3-acetyl-leu + H2O -> L-Leu + IAA
Takes place in: cytosol
Where:
  indole-3-acetyl-leu = N-(indole-3-acetyl)-L-leucine
  L-Leu = L-leucine zwitterion

Participating genes (6): PDK_30s1006281g001, PDK_30s1106101g003, PDK_30s1135901g001, PDK_30s1173851g004, PDK_30s698861g003, PDK_30s799651g002